A KEGG organism pathway
Organism: Methylomicrobium lacus (Prokaryotes > Bacteria > other Gammaproteobacteria > Methylomicrobium)
The steps and any description are KEGG's general ones. This genome's genes are matched to them by orthology.
Only part of this genome's gene assignments is listed here.

Genes
  dnaB (ACEPPP_02380): replicative DNA helicase [K02314; EC 5.6.2.3]
  dnaG (ACEPPP_16075): DNA primase [K02316; EC 2.7.7.101]
  polA (ACEPPP_11495): DNA polymerase I [K02335; EC 2.7.7.7]
  dnaE (ACEPPP_11960): DNA polymerase III subunit alpha [K02337; EC 2.7.7.7]
  dnaN (ACEPPP_10190): DNA polymerase III subunit beta [K02338; EC 2.7.7.7]
  holA (ACEPPP_02580): DNA polymerase III subunit delta [K02340; EC 2.7.7.7]
  dnaQ (ACEPPP_05190): DNA polymerase III subunit epsilon [K02342; EC 2.7.7.7]
  dnaX (ACEPPP_13905): DNA polymerase III subunit gamma/tau [K02343; EC 2.7.7.7]
  ssb (ACEPPP_02375): single-strand DNA-binding protein [K03111]
  rnhA (ACEPPP_09480): ribonuclease HI [K03469; EC 3.1.26.4]
  rnhB (ACEPPP_10805): ribonuclease HII [K03470; EC 3.1.26.4]

Name of this pathway: DNA replication - Methylomicrobium lacus
KEGG pathway mlau03030
Class: Genetic Information Processing > Replication and repair
